Cell cycle organisation > mitosis and meiosis > sister chromatid separation > spindle assembly checkpoint machinery
Beta vulgaris, MapMan bin assignment (PLAZA 5.0)

Identifier: 13.3.4.5
Parent bin: Cell cycle organisation > mitosis and meiosis > sister chromatid separation
Child terms with annotated genes: Cell cycle organisation > mitosis and meiosis > sister chromatid separation > spindle assembly checkpoint machinery > checkpoint protein (BUB3) (2); Cell cycle organisation > mitosis and meiosis > sister chromatid separation > spindle assembly checkpoint machinery > checkpoint protein (MAD1) (1); Cell cycle organisation > mitosis and meiosis > sister chromatid separation > spindle assembly checkpoint machinery > checkpoint protein (MAD2) (1); Cell cycle organisation > mitosis and meiosis > sister chromatid separation > spindle assembly checkpoint machinery > checkpoint protein (MAD3/BUBR1) (2); Cell cycle organisation > mitosis and meiosis > sister chromatid separation > spindle assembly checkpoint machinery > mitotic checkpoint kinase (MPS1) (1); Cell cycle organisation > mitosis and meiosis > sister chromatid separation > spindle assembly checkpoint machinery > checkpoint protein (TANMEI) (1); Cell cycle organisation > mitosis and meiosis > sister chromatid separation > spindle assembly checkpoint machinery > checkpoint protein (RAD17) (1)

Cell cycle organisation > mitosis and meiosis > sister chromatid separation > spindle assembly checkpoint machinery > checkpoint protein (BUB3) (2):
EL10Ac6g13280, EL10Ac8g19381

Cell cycle organisation > mitosis and meiosis > sister chromatid separation > spindle assembly checkpoint machinery > checkpoint protein (MAD1) (1):
EL10Ac6g13997

Cell cycle organisation > mitosis and meiosis > sister chromatid separation > spindle assembly checkpoint machinery > checkpoint protein (MAD2) (1):
EL10Ac6g13425

Cell cycle organisation > mitosis and meiosis > sister chromatid separation > spindle assembly checkpoint machinery > checkpoint protein (MAD3/BUBR1) (2):
EL10Ac1g01845, EL10Ac2g04877

Cell cycle organisation > mitosis and meiosis > sister chromatid separation > spindle assembly checkpoint machinery > mitotic checkpoint kinase (MPS1) (1):
EL10Ac1g00020

Cell cycle organisation > mitosis and meiosis > sister chromatid separation > spindle assembly checkpoint machinery > checkpoint protein (TANMEI) (1):
EL10Ac1g00445

Cell cycle organisation > mitosis and meiosis > sister chromatid separation > spindle assembly checkpoint machinery > checkpoint protein (RAD17) (1):
EL10Ac1g01050
